Inorganic Ion Transport and Metabolism in Paracoccus alkenifer DSM 11593
Subsystem of EMBL GEMs Paracoccus alkenifer DSM 11593, a genome-scale metabolic model of Paracoccus alkenifer DSM 11593. It holds 27 reactions and 24 genes.
The model file names no subsystems; reactions are grouped by the subsystem or pathway that their identifiers have in BiGG, VMH, KEGG or MetaCyc, so a group may be only a fragment of its pathway.

1. Calcium / sodium antiporter (1:1)
   Calcium [cytosol] + Sodium [periplasm] ⇌ Sodium [cytosol] + Calcium [periplasm]

2. Chloride transport out via proton antiport (2:1) (periplasm)
   H+ [cytosol] + 2 Chloride [periplasm] → 2 Chloride [cytosol] + H+ [periplasm]

3. Cobalt (Co+2) ABC transporter (periplasm)
   ATP [cytosol] + Co2+ [cytosol] + H2O [cytosol] → ADP [cytosol] + H+ [cytosol] + Phosphate [cytosol] + Co2+ [periplasm]
   Genes: WP_090845191.1 or WP_090849086.1

4. Copper (Cu+2) ABC transporter (periplasm), EC 3.6.3.4
   ATP [cytosol] + Cu2+ [cytosol] + H2O [cytosol] → ADP [cytosol] + H+ [cytosol] + Phosphate [cytosol] + Cu2+ [periplasm]
   Genes: WP_090847028.1 or WP_090849086.1

5. Glycosyl transferase
   Enterochelin + UDPglucose → H+ + UDP + Enterobactin monoglycosylated  (cytosol)

6. Glycosyl transferase
   UDPglucose + Enterobactin monoglycosylated → H+ + UDP + Salmochelin-S4  (cytosol)

7. Iron (II) transport via ABC system (periplasm)
   ATP [cytosol] + H2O [cytosol] + Fe2+ [periplasm] → ADP [cytosol] + Fe2+ [cytosol] + H+ [cytosol] + Phosphate [cytosol]
   Genes: WP_090845296.1

8. Iron (III) transport via ABC system (periplasm to cytoplasm), EC 3.6.3.30
   ATP [cytosol] + H2O [cytosol] + Fe3+ [periplasm] → ADP [cytosol] + Fe3+ [cytosol] + H+ [cytosol] + Phosphate [cytosol]
   Genes: WP_090844892.1 and WP_090845890.1 and WP_090845892.1

9. Enterochelin transport (secretion periplasm)
   Enterochelin [periplasm] + H+ [periplasm] → H+ [cytosol] + Enterochelin [extracellular space]
   Genes: WP_090848304.1

10. Mercury (Hg+2) ABC transporter (periplasm)
   ATP [cytosol] + H2O [cytosol] + Hg2+ [cytosol] → ADP [cytosol] + H+ [cytosol] + Phosphate [cytosol] + Hg2+ [periplasm]
   Genes: WP_090849086.1

11. Magnesium (Mg+2) ABC transporter (ubtake, periplasm), EC 3.6.3.2
   ATP [cytosol] + H2O [cytosol] + Magnesium [periplasm] → ADP [cytosol] + H+ [cytosol] + Magnesium [cytosol] + Phosphate [cytosol]
   Genes: WP_090844833.1

12. Manganese Mn2 transport via ABC system periplasm, EC 3.6.3.35
   ATP [cytosol] + H2O [cytosol] + Mn2+ [periplasm] → ADP [cytosol] + H+ [cytosol] + Mn2+ [cytosol] + Phosphate [cytosol]
   Genes: WP_090844839.1 and WP_090844841.1 and WP_090844843.1 and WP_090845825.1

13. Molybdate transport via ABC system (periplasm), EC 3.6.3.29
   ATP [cytosol] + H2O [cytosol] + Molybdate [periplasm] → ADP [cytosol] + H+ [cytosol] + Molybdate [cytosol] + Phosphate [cytosol]
   Genes: WP_090849139.1 and WP_090849145.1 and WP_090849148.1

14. Sodium transport out via proton antiport (cytoplasm to periplasm)
   Sodium [cytosol] + H+ [periplasm] → H+ [cytosol] + Sodium [periplasm]
   Genes: WP_090847458.1

15. Ammonia reversible transport (periplasm)
   Ammonium [periplasm] ⇌ Ammonium [cytosol]
   Genes: none (spontaneous)

16. Nickle (Ni+2) ABC transporter (periplasm), EC 3.6.3.24
   ATP [cytosol] + H2O [cytosol] + Nickel [cytosol] → ADP [cytosol] + H+ [cytosol] + Phosphate [cytosol] + Nickel [periplasm]
   Genes: WP_090849086.1

17. Salmochelin S4 transport secretion periplasm
   H+ [periplasm] + Salmochelin-S4 [periplasm] → H+ [cytosol] + Salmochelin-S4 [extracellular space]

18. Sulfate transport in via proton symport (periplasm to cytoplasm)
   H+ [periplasm] + Sulfate [periplasm] → H+ [cytosol] + Sulfate [cytosol]
   Genes: WP_090845651.1

19. Sulfate transport via ABC system (periplasm), EC 3.6.3.25
   ATP [cytosol] + H2O [cytosol] + Sulfate [periplasm] → ADP [cytosol] + H+ [cytosol] + Phosphate [cytosol] + Sulfate [cytosol]
   Genes: WP_090849139.1 and WP_090849145.1 and WP_090849148.1

20. Cadmium (Cd+2) ABC transporter (periplasm), EC 3.6.3.46
   ATP [cytosol] + Cadmium [cytosol] + H2O [cytosol] → ADP [cytosol] + H+ [cytosol] + Phosphate [cytosol] + Cadmium [periplasm]
   Genes: WP_090849086.1

21. Cadmium (+2) transport in via permease (no H+)
   Cadmium [periplasm] → Cadmium [cytosol]

22. Potassium transport in via proton symport (periplasm)
   H+ [periplasm] + Potassium [periplasm] → H+ [cytosol] + Potassium [cytosol]
   Genes: WP_090846448.1 or (WP_090846448.1 and WP_090847953.1)

23. Potassium transport out via proton antiport (periplasm)
   Potassium [cytosol] + H+ [periplasm] → H+ [cytosol] + Potassium [periplasm]
   Genes: WP_090847458.1

24. Nitrite transport in via proton symport, reversible (periplasm)
   H+ [periplasm] + Nitrite [periplasm] ⇌ H+ [cytosol] + Nitrite [cytosol]
   Genes: WP_090848439.1

25. Nitrate transport in via nitrite antiport (periplasm)
   Nitrite [cytosol] + Nitrate [periplasm] → Nitrate [cytosol] + Nitrite [periplasm]
   Genes: WP_090848439.1

26. Zinc (Zn+2) ABC transporter, efflux (periplasm), EC 3.6.3.5
   ATP [cytosol] + H2O [cytosol] + Zinc [cytosol] → ADP [cytosol] + H+ [cytosol] + Phosphate [cytosol] + Zinc [periplasm]
   Genes: WP_090849086.1

27. Zinc (Zn+2) transport via ABC system (periplasm), EC 3.6.3.5
   ATP [cytosol] + H2O [cytosol] + Zinc [periplasm] → ADP [cytosol] + H+ [cytosol] + Phosphate [cytosol] + Zinc [cytosol]
   Genes: WP_090845738.1 and WP_090845740.1 and WP_090849161.1

Genes: WP_090849086.1, WP_090845191.1, WP_090847028.1, WP_090845296.1, WP_090844892.1, WP_090845890.1, WP_090845892.1, WP_090848304.1, WP_090846448.1, WP_090847953.1, WP_090847458.1, WP_090844833.1, WP_090844839.1, WP_090844841.1, WP_090844843.1, WP_090845825.1, WP_090849139.1, WP_090849145.1, WP_090849148.1, WP_090848439.1, WP_090845651.1, WP_090845738.1, WP_090845740.1, WP_090849161.1